L-methionine biosynthesis via salvage pathway in Dinoroseobacter shibae DFL 12 = DSM 16493

Class: Amino-acid biosynthesis. Proteins placed by automatic annotation (unreviewed entries).

Sub-pathway: S-methyl-5-thio-alpha-D-ribose 1-phosphate from S-methyl-5'-thioadenosine (phosphorylase route)
Step 1 of 1: S-methyl-5'-thioadenosine phosphorylase (EC 2.4.2.28). Genes: mtnP (Dshi_2068, A8LPV1)
  S-methyl-5'-thioadenosine + phosphate = 5-(methylsulfanyl)-alpha-D-ribose 1-phosphate + adenine [RHEA:11852]

Sub-pathway: L-methionine from S-methyl-5-thio-alpha-D-ribose 1-phosphate
Step 1 of 6: S-methyl-5-thioribose-1-phosphate isomerase (EC 5.3.1.23). Genes: mtnA (Dshi_0521, A8LNV9)
  5-(methylsulfanyl)-alpha-D-ribose 1-phosphate = 5-(methylsulfanyl)-D-ribulose 1-phosphate [RHEA:19989]
